UDP-alpha-D-glucuronate biosynthesis in Dickeya poaceiphila

Class: Nucleotide-sugar biosynthesis. Proteins placed by automatic annotation (unreviewed entries).

Sub-pathway: UDP-alpha-D-glucuronate from UDP-alpha-D-glucose
Step 1 of 1: UDP-glucose 6-dehydrogenase (EC 1.1.1.22). Genes: Dpoa569_0002490 (A0A5B8IA33)
  UDP-alpha-D-glucose + 2 NAD(+) + H2O = UDP-alpha-D-glucuronate + 2 NADH + 3 H(+) [RHEA:23596]
